NADH dehydrogenase in Maliibacterium massiliense Marseille-P3954

Genome GCF_900604345.1 (Clostridia); 3 of 15 orthologous groups present.

- NuoI, Formate hydrogenlyase subunit 6/NADH:ubiquinone oxidoreductase 23 kD subunit (chain I) (COG1143; EC 7.1.1.2): ED704_RS00955 (WP_122011717.1, 209 aa), ED704_RS02590 (WP_122012001.1, 56 aa), ED704_RS05265 (WP_122012465.1, 1166 aa), ED704_RS07530 (WP_122012855.1, 386 aa), ED704_RS09095 (WP_197714787.1, 267 aa)
- NuoF, NADH:ubiquinone oxidoreductase, NADH-binding 51 kD subunit (chain F) (COG1894; EC 7.1.1.2): ED704_RS10110 (WP_122013286.1, 597 aa)
- NuoE, NADH:ubiquinone oxidoreductase 24 kD subunit (chain E) (COG1905; EC 7.1.1.2): ED704_RS02815 (WP_122012039.1, 82 aa), ED704_RS04125 (WP_122012262.1, 79 aa), ED704_RS10095 (WP_122013283.1, 160 aa)
Not found in this genome: NuoB (COG0377), NuoD (COG0649), NuoK (COG0713), NuoA (COG0838), NuoJ (COG0839), NuoC (COG0852), NuoH (COG1005), NuoN (COG1007), NuoM (COG1008), NuoL (COG1009), NuoG (COG1034), NDUFA12 (COG3761)
